Pathway: ECM-receptor interaction - Lethenteron reissneri (Far Eastern brook lamprey)
KEGG pathway lrj04512
Organism: Lethenteron reissneri (Far Eastern brook lamprey) (Eukaryotes > Animals > other Vertebrates > Jawless fishes)
Genes are placed on KEGG's reference pathway by orthology. The organism may not use every step.
Class: Environmental Information Processing > Signaling molecules and interaction

## Interactions and regulation (reference wiring, genes placed by orthology)
  133344558 [COL1A] group (133344558 [COL1A], 133357479 [COL2A], 133358221 [COL2A], 133357339 [COL4A], 133357606 [COL4A]) activates 133345139 [ITGB1] group (133345139 [ITGB1], 133345855 [ITGB1], 133349689 [ITGB1], 133358337 [ITGB1]).
  LAMA2 group (LAMA2, 133344219 [LAMA1_2], 133342687 [LAMB2], 133349442 [LAMB2], 133355505 [LAMB2]) activates 133345139 [ITGB1] group.
  133344558 [COL1A] group activates 133345139 [ITGB1] group.
  LAMA2 group activates 133345139 [ITGB1] group.
  133358303 [FN1] activates the complex of 133357460 [ITGA8] + 133345139 [ITGB1] group.
  VTN activates the complex of 133357460 [ITGA8] + 133345139 [ITGB1] group.
  The complex of 133352003 [FREM1_2] + 133350619 [FRAS1] activates the complex of 133357460 [ITGA8] + 133345139 [ITGB1] group.
  VTN activates 133345976 [ITGB3].
  133358303 [FN1] activates 133345976 [ITGB3].
  133344558 [COL1A] group activates 133353094 [SDC1]/133349213 [SDC4].
  133358303 [FN1] activates 133353094 [SDC1]/133349213 [SDC4].
  LAMA2 group activates 133345139 [ITGB1] group.
  RELN activates 133345139 [ITGB1] group.
  THBS1/133356245 [THBS1] activates 133345139 [ITGB1] group.
  133344558 [COL1A] group activates 133345139 [ITGB1] group.
  133344558 [COL1A] group activates the complex of ITGA4/ITGA9/133358197 [ITGA9] + 133345139 [ITGB1] group.
  LAMA2 group activates the complex of ITGA4/ITGA9/133358197 [ITGA9] + 133345139 [ITGB1] group.
  THBS1/133356245 [THBS1] activates 133345976 [ITGB3].
  VTN activates 133345976 [ITGB3].
  133358303 [FN1] activates 133345976 [ITGB3].
  THBS1/133356245 [THBS1] activates 133345976 [ITGB3].
  THBS1/133356245 [THBS1] activates 133353094 [SDC1]/133349213 [SDC4].
  LAMA2 group activates 133346428 [SV2]/133346795 [SV2].
  133358303 [FN1] activates 133345139 [ITGB1] group.
  133358303 [FN1] activates 133345139 [ITGB1] group.
  133344558 [COL1A] group activates the complex of 133343791 [ITGA10] + 133345139 [ITGB1] group.
  133344558 [COL1A] group activates 133345139 [ITGB1] group.
  133358303 [FN1] activates 133345139 [ITGB1] group.
  VTN activates 133358335 [ITGB5].
  133358303 [FN1] activates 133346162 [ITGB6].
  THBS1/133356245 [THBS1] activates CD36.
  133358303 [FN1] activates 133345139 [ITGB1] group.
  LAMA2 group activates the complex of 133346119 [ITGA6] group (133346119 [ITGA6], 133349562 [ITGA6], 133349803 [ITGA6], 133358309 [ITGA6]) + 133345139 [ITGB1] group.
  VTN activates 133345139 [ITGB1] group.
  LAMA2 group activates DAG1/133342544 [DAG1].
  HSPG2 activates DAG1/133342544 [DAG1].
  LAMA2 group activates 133345139 [ITGB1] group.
  LAMA2 group activates the complex of ITGB4 + 133346119 [ITGA6] group.

## Genes
  133344219: laminin, alpha 1/2 [K05637]
  LAMA2 (133353370): laminin, alpha 1/2 [K05637]
  133358303: LOW QUALITY PROTEIN: fibronectin-like [K05717]
  133345139: integrin beta-1-like [K05719]
  133345855: integrin beta-1-like [K05719]
  133349689: integrin beta-1-like isoform X1 [K05719]
  133358337: integrin beta-1-B-like [K05719]
  133344558: collagen type I alpha [K06236]
  133357339: LOW QUALITY PROTEIN: collagen alpha-5(IV) chain-like [K06237]
  133357606: collagen alpha-2(IV) chain-like isoform X1 [K06237]
  133342687: LOW QUALITY PROTEIN: laminin subunit beta-2-like [K06243]
  133349442: LOW QUALITY PROTEIN: laminin subunit beta-2-like [K06243]
  133355505: LOW QUALITY PROTEIN: laminin subunit beta-2-like [K06243]
  RELN (133349589): reelin [K06249; EC 3.4.21.-]
  VTN (133362083): vitronectin [K06251]
  HSPG2 (133352469): basement membrane-specific heparan sulfate proteoglycan core protein [K06255]
  133353094: syndecan-2-like [K06257]
  133346428: synaptic vesicle glycoprotein 2C-like [K06258]
  133346795: synaptic vesicle glycoprotein 2C-like isoform X1 [K06258]
  CD36 (133351677): platelet glycoprotein 4 [K06259]
  133361967: platelet glycoprotein Ib beta chain-like [K06262]
  133342520: platelet glycoprotein IX-like [K06263]
  133356511: uncharacterized protein LOC133356511 [K06263]
  133342544: dystroglycan 1 [K06265]
  DAG1 (133355389): dystroglycan 1 [K06265]
  133346119: integrin alpha-6-like isoform X1 [K06485]
  133349562: integrin alpha-6-like [K06485]
  133349803: LOW QUALITY PROTEIN: integrin alpha-6-like [K06485]
  133358309: integrin alpha-6-like isoform X1 [K06485]
  133345976: integrin beta-3-like [K06493]
  ITGB4 (133346748): LOW QUALITY PROTEIN: integrin beta-4 [K06525]
  133357460: LOW QUALITY PROTEIN: integrin alpha-8-like [K06584]
  ITGA4 (133346229): integrin alpha 9 [K06585]
  ITGA9 (133349616): integrin alpha 9 [K06585]
  133358197: integrin alpha 9 [K06585]
  133343791: integrin alpha 10 [K06586]
  133358335: integrin beta-5-like [K06588]
  133346162: integrin beta 6 [K06589]
  133349213: syndecan-2-like [K16338]
  THBS1 (133342390): thrombospondin 1 [K16857]
  133356245: thrombospondin 1 [K16857]
  133357479: LOW QUALITY PROTEIN: collagen alpha-1(II) chain-like [K19719]
  133358221: collagen alpha-1(I) chain-like [K19719]
  133350619: extracelluar matrix protein FRAS1 [K23379]
  133352003: FRAS1-related extracelluar matrix protein 1/2 [K23380]
